# NIPSNAP3B
Organism: Homo sapiens
Evidence: text mining, prediction, high-throughput screens or automatic expansion of pathway diagrams; not curated as such by hand
Identifier: Q9BS92
Protein name: Protein NipSnap homolog 3B

Text-mined or predicted regulation:
1. Transcription factors without a cited paper, each regulates transcription of NIPSNAP3B: E2F4, FOS, FOXA1, TFAP2C [PAZAR, DoRothEA confidence D]